Aminosugar metabolism in Vibrio splendidus
Subsystem of Vibrio_splendidus_S51_bc46_testmultiplegenomes (TheMEMOLab/SalmonMicrobialGenomeAtlas_SMGA), a genome-scale metabolic model of Vibrio splendidus. It holds 9 reactions and 14 genes.

1. N-acetylgalactosamine-6-phosphate amidohydrolase
   N-Acetyl-D-galactosamine 6-phosphate + H2O -> Acetate + D-galactosamine-6-phosphate  (cytosol)
   Genes: Vibrio_splendidus_S51_bc46__testmultiplegenomes.RAST.CDS.2333

2. Hexosaminidase, EC 3.2.1.52
   N,N-diacetylchitobiose + H2O <-> 2 N-acetyl-D-glucosamine  (cytosol)
   Genes: Vibrio_splendidus_S51_bc46__testmultiplegenomes.RAST.CDS.551 or Vibrio_splendidus_S51_bc46__testmultiplegenomes.RAST.CDS.4171 or Vibrio_splendidus_S51_bc46__testmultiplegenomes.RAST.CDS.2613 or Vibrio_splendidus_S51_bc46__testmultiplegenomes.RAST.CDS.755

3. N-Acetylglucosamine Kinase, EC 2.7.1.59
   N-acetyl-D-glucosamine + ATP -> N-acetyl-D-glucosamine 6-phosphate(2-) + ADP + H+  (cytosol)
   Genes: Vibrio_splendidus_S51_bc46__testmultiplegenomes.RAST.CDS.1632

4. N-Acetylglucosamine-6-Phosphate Deacetylase, EC 3.5.1.25
   N-acetyl-D-glucosamine 6-phosphate(2-) + H2O -> Acetate + D-Glucosamine 6-phosphate  (cytosol)
   Genes: Vibrio_splendidus_S51_bc46__testmultiplegenomes.RAST.CDS.2333

5. Glucosamine-6-Phosphate Deaminase, EC 3.5.99.6
   D-Glucosamine 6-phosphate + H2O -> D-Fructose 6-phosphate + Ammonium  (cytosol)
   Genes: Vibrio_splendidus_S51_bc46__testmultiplegenomes.RAST.CDS.4307

6. Glutamine-Fructose-6-Phosphate Transaminase, EC 2.6.1.16
   D-Fructose 6-phosphate + L-glutamine -> D-Glucosamine 6-phosphate + L-glutamate  (cytosol)
   Genes: Vibrio_splendidus_S51_bc46__testmultiplegenomes.RAST.CDS.405

7. UDP-N-Acetylglucosamine Diphosphorylase, EC 2.7.7.23
   N-Acetyl-D-glucosamine 1-phosphate + H+ + UTP -> Diphosphate + UDP-N-acetyl-alpha-D-glucosamine(2-)  (cytosol)
   Genes: Vibrio_splendidus_S51_bc46__testmultiplegenomes.RAST.CDS.3151 and Vibrio_splendidus_S51_bc46__testmultiplegenomes.RAST.CDS.3151

8. UDP-N-acetylglucosamine acyltransferase, EC 2.3.1.129
   (R)-3-Hydroxytetradecanoyl-[acyl-carrier protein] + UDP-N-acetyl-alpha-D-glucosamine(2-) <-> acyl carrier protein + UDP-3-O-(3-hydroxytetradecanoyl)-N-acetylglucosamine  (cytosol)
   Genes: Vibrio_splendidus_S51_bc46__testmultiplegenomes.RAST.CDS.2413 or (Vibrio_splendidus_S51_bc46__testmultiplegenomes.RAST.CDS.2160 or Vibrio_splendidus_S51_bc46__testmultiplegenomes.RAST.CDS.775 or Vibrio_splendidus_S51_bc46__testmultiplegenomes.RAST.CDS.776)

9. UDP-N-acetylglucosamine 1-carboxyvinyltransferase (EC 2.5.1.7)
   Phosphoenolpyruvate + UDP-N-acetyl-alpha-D-glucosamine(2-) <-> phosphate + UDP-N-acetyl-3-O-(1-carboxyvinyl)-D-glucosamine  (cytosol)
   Genes: Vibrio_splendidus_S51_bc46__testmultiplegenomes.RAST.CDS.2791